Glycine biosynthesis in Desulfocicer vacuolatum DSM 3385

Class: Amino-acid biosynthesis. Proteins placed by automatic annotation (unreviewed entries).

Sub-pathway: glycine from L-serine
Step 1 of 1: glycine hydroxymethyltransferase (EC 2.1.2.1). Genes: glyA (SAMN02746065_11092, A0A1W2C3V0)
  (6R)-5,10-methylene-5,6,7,8-tetrahydrofolate + glycine + H2O = (6S)-5,6,7,8-tetrahydrofolate + L-serine [RHEA:15481]
